Pyridoxal phosphate biosynthesis in Pigmentiphaga H8

Genome GCF_003854895.1 (Betaproteobacteria); 6 of 8 orthologous groups present.

- PdxB, 4-phosphoerythronate dehydrogenase (COG1052; EC 1.1.1.290): EGT29_RS00525 (WP_124687191.1, 321 aa), EGT29_RS15725 (WP_124689866.1, 332 aa), EGT29_RS19885 (WP_124690597.1, 320 aa), EGT29_RS22480 (WP_124691070.1, 312 aa), EGT29_RS22575 (WP_124691088.1, 311 aa), EGT29_RS23080 (WP_124691181.1, 316 aa), EGT29_RS27555 (WP_124691995.1, 307 aa)
  4-phospho-D-erythronate + NAD(+) = (R)-3-hydroxy-2-oxo-4-phosphooxybutanoate + NADH + H(+)
- dxs, Deoxyxylulose-5-phosphate synthase (COG1154; EC 2.2.1.7): EGT29_RS18550 (WP_124690366.1, 628 aa)
  D-glyceraldehyde 3-phosphate + pyruvate + H(+) = 1-deoxy-D-xylulose 5-phosphate + CO2
- pdxA, 4-hydroxy-L-threonine phosphate dehydrogenase PdxA (COG1995; EC 1.1.1.262): EGT29_RS12125 (WP_124689237.1, 335 aa), EGT29_RS20550 (WP_124690717.1, 333 aa), EGT29_RS26805 (WP_124691862.1, 342 aa)
  4-(phosphooxy)-L-threonine + NAD(+) = 3-amino-2-oxopropyl phosphate + CO2 + NADH
- pdxJ, Pyridoxine 5'-phosphate synthase PdxJ (COG0854; EC 2.6.99.2): EGT29_RS15795 (WP_124689879.1, 248 aa)
  3-amino-2-oxopropyl phosphate + 1-deoxy-D-xylulose 5-phosphate = pyridoxine 5'-phosphate + phosphate + 2 H2O + H(+)
- pdxK, Pyridoxal/pyridoxine/pyridoxamine kinase (COG2240; EC 2.7.1.35): EGT29_RS06780 (WP_124688300.1, 275 aa)
  pyridoxal + ATP = pyridoxal 5'-phosphate + ADP + H(+)
- pdxH, Pyridoxine/pyridoxamine 5'-phosphate oxidase (COG0259; EC 1.4.3.5): EGT29_RS21720 (WP_192901842.1, 212 aa)
  (1) pyridoxamine 5'-phosphate + O2 + H2O = pyridoxal 5'-phosphate + H2O2 + NH4(+). (2) pyridoxine 5'-phosphate + O2 = pyridoxal 5'-phosphate + H2O2
Not found in this genome: SNZ1 (COG0214), SNZ2 (COG0311)
